Teichoic acid biosynthesis - Candidate division WWE3 bacterium RAAC2_WWE3_1
KEGG pathway wwe00552
Organism: Candidate division WWE3 bacterium RAAC2_WWE3_1 (Prokaryotes > Bacteria > Bacteria incertae sedis > Bacteria candidate phyla)
Genes are placed on KEGG's reference pathway by orthology. The organism may not use every step.
Class: Metabolism > Glycan biosynthesis and metabolism

[Reactions]
di-trans,poly-cis-Undecaprenyl diphosphate => di-trans,poly-cis-Undecaprenyl phosphate. di-trans,poly-cis-Undecaprenyl diphosphate + H2O <=> di-trans,poly-cis-Undecaprenyl phosphate + Orthophosphate (R05627, EC 3.6.1.27). Catalysed by undecaprenyl-diphosphatase: P147_WWE3C01G0048, bacA (P147_WWE3C01G0876).
UDP-N-acetyl-D-glucosamine + di-trans,poly-cis-Undecaprenyl phosphate => N-Acetyl-alpha-D-glucosaminyl-diphospho-ditrans,octacis-undecaprenol. UDP-N-acetyl-D-glucosamine + di-trans,poly-cis-Undecaprenyl phosphate <=> N-Acetyl-alpha-D-glucosaminyl-diphospho-ditrans,octacis-undecaprenol + UMP (R12859, EC 2.7.8.33). Catalysed by UDP-GlcNAc:undecaprenyl-phosphate/decaprenyl-phosphate GlcNAc-1-phosphate transferase: P147_WWE3C01G0795.
N-Acetyl-alpha-D-glucosaminyl-diphospho-ditrans,octacis-undecaprenol + UDP-N-acetyl-D-mannosamine => N-Acetyl-beta-D-mannosaminyl-(1->4)-N-acetyl-alpha-D-glucosaminyl-diphospho-ditrans,octacis-undecaprenol. UDP-N-acetyl-D-mannosamine + N-Acetyl-alpha-D-glucosaminyl-diphospho-ditrans,octacis-undecaprenol <=> N-Acetyl-beta-D-mannosaminyl-(1->4)-N-acetyl-alpha-D-glucosaminyl-diphospho-ditrans,octacis-undecaprenol + UDP (R06129, EC 2.4.1.187). Catalysed by N-acetylglucosaminyldiphosphoundecaprenol N-acetyl-beta-D-mannosaminyltransferase: P147_WWE3C01G0580.

[Other genes on the map]
P147_WWE3C01G0141: cell envelope-related transcriptional attenuator [K01005; EC 2.7.8.-]
P147_WWE3C01G0675: cell envelope-related transcriptional attenuator [K01005; EC 2.7.8.-]
